A KEGG organism pathway
Organism: Pseudomonas cavernae (Prokaryotes > Bacteria > other Gammaproteobacteria > Pseudomonas)
Genes are placed on KEGG's reference pathway by orthology. The organism may not use every step.
Only part of this genome's gene assignments is listed here.

Reactions
* D-Glucose 1-phosphate => UDP-glucose. UTP + D-Glucose 1-phosphate <=> Diphosphate + UDP-glucose (R00289, EC 2.7.7.9). Catalysed by UTP--glucose-1-phosphate uridylyltransferase: galU (D3880_12160).
* D-Glucose 1-phosphate <=> D-Glucose 6-phosphate (R08639, EC 5.4.2.2). Catalysed by phosphomannomutase / phosphoglucomutase: D3880_21765.
* D-Glucose 6-phosphate <=> D-Fructose 6-phosphate (R00771, EC 5.3.1.9). Catalysed by glucose-6-phosphate isomerase: D3880_04350.

The pathway described above: Starch and sucrose metabolism - Pseudomonas cavernae
KEGG pathway pcav00500
Class: Metabolism > Carbohydrate metabolism
